Photobacterium_phosphoreum_S48_bc43_testmultiplegenomes (TheMEMOLab/SalmonMicrobialGenomeAtlas_SMGA): Reactions with no subsystem (part 1 of 4)
Organism: Photobacterium phosphoreum
324 reactions and 311 genes.

1. ferrocytochrome c hydrogen peroxide oxidoreductase (R_rxn00014), EC 1.11.1.5
   2 H+ + Hydrogen peroxide + 2 Ferrocytochrome c-553 ⇌ 2 H2O + 2 Ferricytochrome c-553  (cytosol)
   Genes: Photobacterium_phosphoreum_S48_bc43__testmultiplegenomes.RAST.CDS.4187

2. Ferrocytochrome c oxygen oxidoreductase (R_rxn00058), EC 1.7.2.1, 1.9.3.1
   4 H+ + O2 + 4 Ferrocytochrome c-553 → 2 H2O + 4 Ferricytochrome c-553  (cytosol)
   Genes: Photobacterium_phosphoreum_S48_bc43__testmultiplegenomes.RAST.CDS.26 or Photobacterium_phosphoreum_S48_bc43__testmultiplegenomes.RAST.CDS.22 or (Photobacterium_phosphoreum_S48_bc43__testmultiplegenomes.RAST.CDS.24 or Photobacterium_phosphoreum_S48_bc43__testmultiplegenomes.RAST.CDS.25)

3. polyphosphate kinase (R_rxn00104), EC 2.7.4.1
   ATP + H+ + Diphosphate ⇌ ADP + Inorganic triphosphate  (cytosol)
   Genes: Photobacterium_phosphoreum_S48_bc43__testmultiplegenomes.RAST.CDS.838

4. Triphosphate phosphohydrolase (R_rxn00106), EC 3.6.1.1, 3.6.1.25
   H2O + Inorganic triphosphate → 2 H+ + Phosphate + Diphosphate  (cytosol)
   Genes: Photobacterium_phosphoreum_S48_bc43__testmultiplegenomes.RAST.CDS.567

5. adenylate kinase Inorganic triphosphate (R_rxn10052)
   AMP + Inorganic triphosphate ⇌ ADP + Diphosphate  (cytosol)
   Genes: Photobacterium_phosphoreum_S48_bc43__testmultiplegenomes.RAST.CDS.1178

6. R_rxn42230, EC 2.5.1.17
   2 ATP + Reduced-Flavoproteins + 2 Cbi(II) ⇌ 3 H+ + 2 Inorganic triphosphate + 2 Adenosyl cobinamide + Oxidized-Flavoproteins  (cytosol)
   Genes: Photobacterium_phosphoreum_S48_bc43__testmultiplegenomes.RAST.CDS.167 or Photobacterium_phosphoreum_S48_bc43__testmultiplegenomes.RAST.CDS.2433

7. D glucose 6 phosphate aldose ketose isomerase (R_rxn00558), EC 5.3.1.9
   D-Glucose 6-phosphate ⇌ D-Fructose 6-phosphate  (cytosol)
   Genes: Photobacterium_phosphoreum_S48_bc43__testmultiplegenomes.RAST.CDS.450 or Photobacterium_phosphoreum_S48_bc43__testmultiplegenomes.RAST.CDS.449

8. D mannose 6 phosphate aldose ketose isomerase (R_rxn00559), EC 5.3.1.8
   D-Mannose 6-phosphate ⇌ D-Fructose 6-phosphate  (cytosol)
   Genes: Photobacterium_phosphoreum_S48_bc43__testmultiplegenomes.RAST.CDS.2726 or Photobacterium_phosphoreum_S48_bc43__testmultiplegenomes.RAST.CDS.2707

9. Lactose galactohydrolase (R_rxn00816), EC 3.2.1.108, 3.2.1.23
   H2O + Lactose ⇌ D-Glucose + D-Galactose  (cytosol)
   Genes: Photobacterium_phosphoreum_S48_bc43__testmultiplegenomes.RAST.CDS.1992 or Photobacterium_phosphoreum_S48_bc43__testmultiplegenomes.RAST.CDS.1993

10. Cystathionine L homocysteine lyase deaminating (R_rxn00950), EC 4.4.1.8
   H2O + L-Cystathionine → Ammonium + Pyruvate + L-Homocysteine  (cytosol)
   Genes: Photobacterium_phosphoreum_S48_bc43__testmultiplegenomes.RAST.CDS.1742

11. CTP pyruvate 2 O phosphotransferase (R_rxn00411), EC 2.7.1.40
   Pyruvate + CTP → H+ + Phosphoenolpyruvate + CDP  (cytosol)
   Genes: Photobacterium_phosphoreum_S48_bc43__testmultiplegenomes.RAST.CDS.3447 or Photobacterium_phosphoreum_S48_bc43__testmultiplegenomes.RAST.CDS.547 or Photobacterium_phosphoreum_S48_bc43__testmultiplegenomes.RAST.CDS.1399

12. ribonucleoside diphosphate reductase CDP glutaredoxin (R_rxn09233)
   CDP + grxr ⇌ H2O + DCDP + grxo  (cytosol)
   Genes: Photobacterium_phosphoreum_S48_bc43__testmultiplegenomes.RAST.CDS.1412

13. phosphoadenylyl sulfate reductase glutaredoxin (R_rxn09069), EC 1.8.4.8
   3'-Phosphoadenylyl sulfate + grxr ⇌ H+ + Adenosine 3',5'-bisphosphate + Sulfite + grxo  (cytosol)
   Genes: Photobacterium_phosphoreum_S48_bc43__testmultiplegenomes.RAST.CDS.1412

14. ribonucleoside diphosphate reductase ADP glutaredoxin (R_rxn09231)
   ADP + grxr ⇌ H2O + DADP + grxo  (cytosol)
   Genes: Photobacterium_phosphoreum_S48_bc43__testmultiplegenomes.RAST.CDS.1412

15. Guanylate kinase (R_rxn09562)
   H+ + GMP + DATP ⇌ GDP + DADP  (cytosol)
   Genes: Photobacterium_phosphoreum_S48_bc43__testmultiplegenomes.RAST.CDS.3419

16. ribonucleoside diphosphate reductase UDP glutaredoxin (R_rxn09234)
   UDP + grxr ⇌ H2O + DUDP + grxo  (cytosol)
   Genes: Photobacterium_phosphoreum_S48_bc43__testmultiplegenomes.RAST.CDS.1412

17. Adenosine 3 5 bisphosphate 3 phosphohydrolase (R_rxn00137), EC 3.1.3.7
   H2O + Adenosine 3',5'-bisphosphate → Phosphate + AMP  (cytosol)
   Genes: Photobacterium_phosphoreum_S48_bc43__testmultiplegenomes.RAST.CDS.329 or Photobacterium_phosphoreum_S48_bc43__testmultiplegenomes.RAST.CDS.330 or Photobacterium_phosphoreum_S48_bc43__testmultiplegenomes.RAST.CDS.328 or Photobacterium_phosphoreum_S48_bc43__testmultiplegenomes.RAST.CDS.482

18. UTP pyruvate 2 O phosphotransferase (R_rxn00460), EC 2.7.1.40
   Pyruvate + UTP → H+ + UDP + Phosphoenolpyruvate  (cytosol)
   Genes: Photobacterium_phosphoreum_S48_bc43__testmultiplegenomes.RAST.CDS.3447 or Photobacterium_phosphoreum_S48_bc43__testmultiplegenomes.RAST.CDS.547 or Photobacterium_phosphoreum_S48_bc43__testmultiplegenomes.RAST.CDS.1399

19. 3 Phospho D glyceroyl phosphate phosphohydrolase (R_rxn01103), EC 3.6.1.7
   H2O + 3-Phospho-D-glyceroyl phosphate → H+ + Phosphate + 3-Phospho-D-glycerate  (cytosol)
   Genes: Photobacterium_phosphoreum_S48_bc43__testmultiplegenomes.RAST.CDS.4703 or Photobacterium_phosphoreum_S48_bc43__testmultiplegenomes.RAST.CDS.2180

20. Acetyl CoA maltose O acetyltransferase (R_rxn01133), EC 2.3.1.79
   Maltose + Acetyl-CoA → CoA + Acetyl-maltose  (cytosol)
   Genes: Photobacterium_phosphoreum_S48_bc43__testmultiplegenomes.RAST.CDS.4528 or Photobacterium_phosphoreum_S48_bc43__testmultiplegenomes.RAST.CDS.4107

21. Dihydrolipoamide NAD plus oxidoreductase (R_rxn01241), EC 1.8.1.4
   NAD+ + Dihydrolipoamide ⇌ H+ + NADH + Lipoamide  (cytosol)
   Genes: Photobacterium_phosphoreum_S48_bc43__testmultiplegenomes.RAST.CDS.3125

22. 3 Hydroxy 2 methylpropanoate NAD plus oxidoreductase (R_rxn01480), EC 1.1.1.31
   NAD+ + 3-Hydroxy-2-methylpropanoate ⇌ H+ + NADH + 2-Methyl-3-oxopropanoate  (cytosol)
   Genes: Photobacterium_phosphoreum_S48_bc43__testmultiplegenomes.RAST.CDS.1089 or Photobacterium_phosphoreum_S48_bc43__testmultiplegenomes.RAST.CDS.1090 or Photobacterium_phosphoreum_S48_bc43__testmultiplegenomes.RAST.CDS.135 or Photobacterium_phosphoreum_S48_bc43__testmultiplegenomes.RAST.CDS.1088

23. O Succinylbenzoyl CoA 1 4 dihydroxy 2 naphthoate lyase (R_rxn02898), EC 4.1.3.36
   O-Succinylbenzoyl-CoA → CoA + 1,4-Dihydroxy-2-naphthoate  (cytosol)
   Genes: Photobacterium_phosphoreum_S48_bc43__testmultiplegenomes.RAST.CDS.1772

24. S 2 Aceto 2 hydroxybutanoate pyruvate lyase carboxylating (R_rxn03194), EC 2.2.1.6
   Hydroxy ethyl Thiamin diphosphate + 2-Oxobutanoate ⇌ Thiamine diphosphate + (S)-2-Aceto-2-hydroxybutanoate  (cytosol)
   Genes: (Photobacterium_phosphoreum_S48_bc43__testmultiplegenomes.RAST.CDS.543 or Photobacterium_phosphoreum_S48_bc43__testmultiplegenomes.RAST.CDS.544 or Photobacterium_phosphoreum_S48_bc43__testmultiplegenomes.RAST.CDS.202) and (Photobacterium_phosphoreum_S48_bc43__testmultiplegenomes.RAST.CDS.545 or Photobacterium_phosphoreum_S48_bc43__testmultiplegenomes.RAST.CDS.201)

25. GramNegativeBiomass auto biomass (bio1)
   40.1102 ATP + 35.5403 H2O + 0.00280616 Thiamine diphosphate + 0.00280616 Riboflavin + 0.00280616 NAD+ + 0.00280616 Fe2+ + 0.00280616 Iron (Fe3+) + 0.00280616 NADP+ + 0.219088 L-Glutamate + 0.219088 L-Glutamine + 0.00280616 Reduced glutathione + 0.00280616 CoA + 0.0908319 UTP + 0.00280616 FMN + 0.00280616 FAD + 0.00280616 Pyridoxal 5'-phosphate + 0.127801 L-Methionine + 0.00280616 S-Adenosyl-L-methionine + 0.179456 L-Serine + 0.427934 L-Alanine + 0.00280616 Protoheme + 0.135407 GTP + 0.200831 L-Aspartate + 0.50987 Glycine + 0.00280616 UDP-N-acetyl-D-glucosamine + 0.285438 L-Lysine + 0.200831 L-Asparagine + 0.0841036 CTP + 0.00280616 Sulfate + 0.246697 L-Arginine + 0.0472019 L-Tryptophan + 0.154519 L-Phenylalanine + 0.120677 L-Tyrosine + 0.211073 L-Threonine + 0.0761465 L-Cysteine + 0.00280616 5,6,7,8-Tetrahydrofolate + 0.00280616 10-Formyltetrahydrofolate + 0.00280616 5-Methyltetrahydrofolate + 0.00280616 Biotin + 0.375389 L-Leucine + 0.019323 DATP + 0.00280616 Putrescine + 0.0792636 L-Histidine + 0.352233 L-Valine + 0.184355 L-Proline + 0.00280616 Adenosylcobalamin + 0.0127218 DGTP + 0.00280616 Spermidine + 0.019323 DTTP + 0.241799 L-Isoleucine + 0.0127218 DCTP + 0.00280616 Siroheme + 0.0250106 Undecaprenyl diphosphate + 0.00280616 Manganese + 0.00280616 Zinc + 0.00280616 Potassium + 0.00280616 ACP + 0.00280616 Calcium + 0.00280616 Copper + 0.00280616 Magnesium + 0.0311453 Phosphatidylethanolamine (dioctadecanoyl, n-C18:0) + 0.0311453 Phosphatidylglycerol (dioctadecanoyl, n-C18:0) + 0.00280616 Chloride + 0.00280616 Co2+ + 0.00280616 Ubiquinone-8 + 0.00280616 Menaquinone 8 + 0.00280616 2-Demethylmenaquinone 8 + 0.0250106 Core oligosaccharide lipid A + 0.0250106 PGP + 0.0311453 Cardiolipin (tetraoctadecanoyl, n-C18:0) + proteinsynth + dnarep + rnatrans → 40 H+ + 40 ADP + 39.9972 Phosphate + Biomass: total + 0.484608 Diphosphate + 0.00280616 5,6-Dimethylbenzimidazole + 0.00280616 Cobinamide + 0.00280616 Apoprotein + 0.0250106 PGPm1  (cytosol)

26. Peptidoglycan subunit synthesis (R_rxn10199)
   Undecaprenyl-diphospho-N-acetylmuramoyl-(N-acetylglucosamine)-L-ala-D-glu-meso-2,6-diaminopimeloyl-D-ala-D-ala + PGPm1 ⇌ Undecaprenyl diphosphate + PGP  (cytosol)
   Genes: Photobacterium_phosphoreum_S48_bc43__testmultiplegenomes.RAST.CDS.3333 or Photobacterium_phosphoreum_S48_bc43__testmultiplegenomes.RAST.CDS.3334 or Photobacterium_phosphoreum_S48_bc43__testmultiplegenomes.RAST.CDS.3094 or Photobacterium_phosphoreum_S48_bc43__testmultiplegenomes.RAST.CDS.3671 or Photobacterium_phosphoreum_S48_bc43__testmultiplegenomes.RAST.CDS.3093

27. ATP L selenomethione S adenosyltransferase (R_rxn03264), EC 2.5.1.6
   ATP + H2O + Selenomethionine → H+ + Phosphate + Diphosphate + Se-Adenosylselenomethionine  (cytosol)
   Genes: Photobacterium_phosphoreum_S48_bc43__testmultiplegenomes.RAST.CDS.3068

28. dTDP 6 deoxy L mannose NADP plus 4 oxidoreductase (R_rxn03269), EC 1.1.1.133
   NADP+ + gdprmn ⇌ H+ + NADPH + gdpormn  (cytosol)
   Genes: Photobacterium_phosphoreum_S48_bc43__testmultiplegenomes.RAST.CDS.2660

29. Undecaprenyl diphospho N acetylmuramoyl N acetylglucosamine (R_rxn03406), EC 6.3.1.2
   ATP + Ammonium + Undecaprenyl-diphospho-N-acetylmuramoyl-(N-acetylglucosamine)-L-alanyl-D-glutamyl-L-lysyl-D-alanyl-D-alanine → H+ + ADP + Phosphate + Undecaprenyl-diphospho-N-acetylmuramoyl-(N-acetylglucosamine)-L-alanyl-D-glutaminyl-L-lysyl-D-alanyl-D-alanine  (cytosol)
   Genes: Photobacterium_phosphoreum_S48_bc43__testmultiplegenomes.RAST.CDS.301

30. Undecaprenyl diphospho N acetylmuramoyl N acetylglucosamine (R_rxn03409), EC 6.3.1.2
   ATP + Ammonium + Undecaprenyl-diphospho-N-acetylmuramoyl-(N-acetylglucosamine)-L-ala-D-glu-meso-2,6-diaminopimeloyl-D-ala-D-ala → H+ + ADP + Phosphate + Undecaprenyl-diphospho-N-acetylmuramoyl-(N-acetylglucosamine)-L-alanyl-D-glutaminyl-meso-2,6-diaminopimeloyl-D-alanyl-D-alanine  (cytosol)
   Genes: Photobacterium_phosphoreum_S48_bc43__testmultiplegenomes.RAST.CDS.301

31. R05613 (R_rxn03892), EC 2.5.1.-, 2.5.1.33
   Isopentenyl diphosphate + All trans Pentaprenyl diphosphate → H+ + Diphosphate + All trans Hexaprenyl diphosphate  (cytosol)
   Genes: Photobacterium_phosphoreum_S48_bc43__testmultiplegenomes.RAST.CDS.502

32. R05612 (R_rxn03891), EC 2.5.1.-, 2.5.1.30
   Isopentenyl diphosphate + All trans Hexaprenyl diphosphate → H+ + Diphosphate + All-trans-Heptaprenyl diphosphate  (cytosol)
   Genes: Photobacterium_phosphoreum_S48_bc43__testmultiplegenomes.RAST.CDS.502

33. nitric oxide NADPH2 oxygen oxidoreductase (R_rxn03990), EC 1.14.12.17
   2 O2 + NADH + 2 Nitric oxide → H+ + NAD+ + 2 Nitrate  (cytosol)
   Genes: Photobacterium_phosphoreum_S48_bc43__testmultiplegenomes.RAST.CDS.436

34. nitric oxide NADPH2 oxygen oxidoreductase (R_rxn03991), EC 1.14.12.17
   2 O2 + NADPH + 2 Nitric oxide → H+ + NADP+ + 2 Nitrate  (cytosol)
   Genes: Photobacterium_phosphoreum_S48_bc43__testmultiplegenomes.RAST.CDS.436

35. R06063 (R_rxn04132)
   H2O + 5-Hydroxyisourate → H+ + CO2 + alltn_R  (cytosol)
   Genes: unknown gene

36. R06064 (R_rxn04133)
   H2O + 5-Hydroxyisourate → H+ + CO2 + Allantoin  (cytosol)
   Genes: unknown gene

37. FACOAL140ISO (R_rxn05247), EC 6.2.1.3
   ATP + CoA + Fatty acid (Iso-C14:0) → Diphosphate + AMP + itdcoa  (cytosol)
   Genes: Photobacterium_phosphoreum_S48_bc43__testmultiplegenomes.RAST.CDS.542 or Photobacterium_phosphoreum_S48_bc43__testmultiplegenomes.RAST.CDS.3650 or Photobacterium_phosphoreum_S48_bc43__testmultiplegenomes.RAST.CDS.1232

38. isotetradecanoyl glycerol 3 phosphate O acyltransferase (R_rxn10207), EC 2.3.1.15
   Glycerol 3-phosphate + itdcoa → CoA + 1itdecg3p  (cytosol)
   Genes: Photobacterium_phosphoreum_S48_bc43__testmultiplegenomes.RAST.CDS.28

39. FACOAL150anteiso (R_rxn05248), EC 6.2.1.3
   ATP + CoA + Fatty acid (Anteiso-C15:0) → Diphosphate + AMP + aipdcoa  (cytosol)
   Genes: Photobacterium_phosphoreum_S48_bc43__testmultiplegenomes.RAST.CDS.3650 or Photobacterium_phosphoreum_S48_bc43__testmultiplegenomes.RAST.CDS.1232 or Photobacterium_phosphoreum_S48_bc43__testmultiplegenomes.RAST.CDS.542

40. anteisopentadecanoyl glycerol 3 phosphate O acyltransferase (R_rxn10209), EC 2.3.1.15
   Glycerol 3-phosphate + aipdcoa → CoA + 1aipdecg3p  (cytosol)
   Genes: Photobacterium_phosphoreum_S48_bc43__testmultiplegenomes.RAST.CDS.28

41. FACOAL150ISO (R_rxn05249), EC 6.2.1.3
   ATP + CoA + Fatty acid (Iso-C15:0) → Diphosphate + AMP + ipdcoa  (cytosol)
   Genes: Photobacterium_phosphoreum_S48_bc43__testmultiplegenomes.RAST.CDS.542 or Photobacterium_phosphoreum_S48_bc43__testmultiplegenomes.RAST.CDS.3650 or Photobacterium_phosphoreum_S48_bc43__testmultiplegenomes.RAST.CDS.1232

42. isopentadecanoyl glycerol 3 phosphate O acyltransferase (R_rxn10208), EC 2.3.1.15
   Glycerol 3-phosphate + ipdcoa → CoA + 1ipdecg3p  (cytosol)
   Genes: Photobacterium_phosphoreum_S48_bc43__testmultiplegenomes.RAST.CDS.28

43. FACOAL160ISO (R_rxn05250), EC 6.2.1.3
   ATP + CoA + Fatty acid (iso-C16:0) → Diphosphate + AMP + ihdcoa  (cytosol)
   Genes: Photobacterium_phosphoreum_S48_bc43__testmultiplegenomes.RAST.CDS.542 or Photobacterium_phosphoreum_S48_bc43__testmultiplegenomes.RAST.CDS.1232 or Photobacterium_phosphoreum_S48_bc43__testmultiplegenomes.RAST.CDS.3650

44. isohexadecanoyl glycerol 3 phosphate O acyltransferase (R_rxn10210), EC 2.3.1.15
   Glycerol 3-phosphate + ihdcoa → CoA + 1ihdecg3p  (cytosol)
   Genes: Photobacterium_phosphoreum_S48_bc43__testmultiplegenomes.RAST.CDS.28

45. FACOAL170anteiso (R_rxn05251), EC 6.2.1.3
   ATP + CoA + Fatty acid (Anteiso-C17:0) → Diphosphate + AMP + aihpdcoa  (cytosol)
   Genes: Photobacterium_phosphoreum_S48_bc43__testmultiplegenomes.RAST.CDS.3650 or Photobacterium_phosphoreum_S48_bc43__testmultiplegenomes.RAST.CDS.1232 or Photobacterium_phosphoreum_S48_bc43__testmultiplegenomes.RAST.CDS.542

46. anteisoheptadecanoyl glycerol 3 phosphate O acyltransferase (R_rxn10206), EC 2.3.1.15
   Glycerol 3-phosphate + aihpdcoa → CoA + 1aihpdecg3p  (cytosol)
   Genes: Photobacterium_phosphoreum_S48_bc43__testmultiplegenomes.RAST.CDS.28

47. FACOAL170ISO (R_rxn05252), EC 6.2.1.3
   ATP + CoA + Fatty acid (Iso-C17:0) → Diphosphate + AMP + ihpdcoa  (cytosol)
   Genes: Photobacterium_phosphoreum_S48_bc43__testmultiplegenomes.RAST.CDS.3650 or Photobacterium_phosphoreum_S48_bc43__testmultiplegenomes.RAST.CDS.1232 or Photobacterium_phosphoreum_S48_bc43__testmultiplegenomes.RAST.CDS.542

48. isoheptadecanoyl glycerol 3 phosphate O acyltransferase (R_rxn10205), EC 2.3.1.15
   Glycerol 3-phosphate + ihpdcoa → CoA + 1ihpdecg3p  (cytosol)
   Genes: Photobacterium_phosphoreum_S48_bc43__testmultiplegenomes.RAST.CDS.28

49. 2C methyl D erythritol 2 4 cyclodiphosphate dehydratase (R_rxn05293)
   H+ + NADH + 2-C-methyl-D-erythritol 2,4-cyclodiphosphate → H2O + NAD+ + 1-hydroxy-2-methyl-2-(E)-butenyl 4-diphosphate  (cytosol)
   Genes: unknown gene

50. 4 methyl 3 hydroxy hexanoyl ACP hydro lyase (R_rxn05361), EC 4.2.1.0
   4-methyl-3-hydroxy-hexanoyl-ACP ⇌ H2O + 4mthex2eACP  (cytosol)
   Genes: Photobacterium_phosphoreum_S48_bc43__testmultiplegenomes.RAST.CDS.2887 or Photobacterium_phosphoreum_S48_bc43__testmultiplegenomes.RAST.CDS.1864

51. 6 methyl 3 hydroxy octanoyl ACP hydro lyase (R_rxn05365), EC 4.2.1.0
   6m3hocACP ⇌ H2O + 6mtoct2eACP  (cytosol)
   Genes: Photobacterium_phosphoreum_S48_bc43__testmultiplegenomes.RAST.CDS.1864

52. 8 methyl 3 hydroxy decanoyl ACP hydro lyase (R_rxn05369), EC 4.2.1.0
   8m3hdcaACP ⇌ H2O + 8mtdec2eACP  (cytosol)
   Genes: Photobacterium_phosphoreum_S48_bc43__testmultiplegenomes.RAST.CDS.1864

53. 10 methyl 3 hydroxy dodecanoyl ACP hydro lyase (R_rxn05373), EC 4.2.1.0
   10m3hddcaACP ⇌ H2O + 10mtddec2eACP  (cytosol)
   Genes: Photobacterium_phosphoreum_S48_bc43__testmultiplegenomes.RAST.CDS.2887 or Photobacterium_phosphoreum_S48_bc43__testmultiplegenomes.RAST.CDS.1864

54. 12 methyl 3 hydroxy tetra decanoyl ACP hydro lyase (R_rxn05377), EC 4.2.1.0
   12m3hmyrsACP ⇌ H2O + 12mtmrs2eACP  (cytosol)
   Genes: Photobacterium_phosphoreum_S48_bc43__testmultiplegenomes.RAST.CDS.1864

55. 14 methyl 3 hydroxy hexa decanoyl ACP hydro lyase (R_rxn05381), EC 4.2.1.0
   14m3hpalmACP ⇌ H2O + 14mtpalm2eACP  (cytosol)
   Genes: Photobacterium_phosphoreum_S48_bc43__testmultiplegenomes.RAST.CDS.2887 or Photobacterium_phosphoreum_S48_bc43__testmultiplegenomes.RAST.CDS.1864

56. 5 methyl 3 hydroxy hexanoyl ACP hydro lyase (R_rxn05386), EC 4.2.1.0
   5m3hhexACP ⇌ H2O + 5mthex2eACP  (cytosol)
   Genes: Photobacterium_phosphoreum_S48_bc43__testmultiplegenomes.RAST.CDS.2887 or Photobacterium_phosphoreum_S48_bc43__testmultiplegenomes.RAST.CDS.1864

57. 7 methyl 3 hydroxy octanoyl ACP hydro lyase (R_rxn05390), EC 4.2.1.0
   7m3hocACP ⇌ H2O + 7mtoct2eACP  (cytosol)
   Genes: Photobacterium_phosphoreum_S48_bc43__testmultiplegenomes.RAST.CDS.2887 or Photobacterium_phosphoreum_S48_bc43__testmultiplegenomes.RAST.CDS.1864

58. 9 methyl 3 hydroxy decanoyl ACP hydro lyase (R_rxn05394), EC 4.2.1.0
   9m3hdcaACP ⇌ H2O + 9mtdec2eACP  (cytosol)
   Genes: Photobacterium_phosphoreum_S48_bc43__testmultiplegenomes.RAST.CDS.1864

59. 11 methyl 3 hydroxy dodecanoyl ACP hydro lyase (R_rxn05398), EC 4.2.1.0
   11m3hddcaACP ⇌ H2O + 11mtddec2eACP  (cytosol)
   Genes: Photobacterium_phosphoreum_S48_bc43__testmultiplegenomes.RAST.CDS.1864 or Photobacterium_phosphoreum_S48_bc43__testmultiplegenomes.RAST.CDS.2887

60. 13 methyl 3 hydroxy tetra decanoyl ACP hydro lyase (R_rxn05402), EC 4.2.1.0
   13m3hmyrsACP ⇌ H2O + 13mtmrs2eACP  (cytosol)
   Genes: Photobacterium_phosphoreum_S48_bc43__testmultiplegenomes.RAST.CDS.1864

61. 15 methyl 3 hydroxy hexa decanoyl ACP hydro lyase (R_rxn05406), EC 4.2.1.0
   15m3hpalmACP ⇌ H2O + 15mtpalm2eACP  (cytosol)
   Genes: Photobacterium_phosphoreum_S48_bc43__testmultiplegenomes.RAST.CDS.1864 or Photobacterium_phosphoreum_S48_bc43__testmultiplegenomes.RAST.CDS.2887

62. Acyl carrier protein acetyltransferase (R_rxn05457)
   CoA + Myristoyl-ACP (n-C14:0ACP) ⇌ Tetradecanoyl-CoA (n-C14:0CoA) + ACP  (cytosol)
   Genes: Photobacterium_phosphoreum_S48_bc43__testmultiplegenomes.RAST.CDS.2421

63. stearyl ACP acyl carrier protein transferase (R_rxn05459), EC 2.3.1.3
   H+ + CoA + Octadecanoyl-ACP (n-C18:0ACP) ⇌ ACP + Stearoyl-CoA (n-C18:0CoA)  (cytosol)
   Genes: Photobacterium_phosphoreum_S48_bc43__testmultiplegenomes.RAST.CDS.2421

64. acyl acyl carrier protein synthetase n C14 1 (R_rxn08015), EC 6.2.1.20
   ATP + ACP + Tetradecenoate (n-C14:1) → 2 H+ + Diphosphate + AMP + Cis-tetradec-7-enoyl-[acyl-carrier protein] (n-C14:1)  (cytosol)
   Genes: Photobacterium_phosphoreum_S48_bc43__testmultiplegenomes.RAST.CDS.3575 or Photobacterium_phosphoreum_S48_bc43__testmultiplegenomes.RAST.CDS.3574 or Photobacterium_phosphoreum_S48_bc43__testmultiplegenomes.RAST.CDS.2418

65. glycerol 3 phosphate acyltransferase C14 1 (R_rxn08548), EC 2.3.1.15
   2 H+ + Glycerol 3-phosphate + Cis-tetradec-7-enoyl-[acyl-carrier protein] (n-C14:1) → ACP + 1-tetradec-7-enoyl-sn-glycerol 3-phosphate  (cytosol)
   Genes: Photobacterium_phosphoreum_S48_bc43__testmultiplegenomes.RAST.CDS.28 or (Photobacterium_phosphoreum_S48_bc43__testmultiplegenomes.RAST.CDS.2418 or Photobacterium_phosphoreum_S48_bc43__testmultiplegenomes.RAST.CDS.3574 or Photobacterium_phosphoreum_S48_bc43__testmultiplegenomes.RAST.CDS.3575)

66. Lysophospholipase L1 2 acylglycerophosphotidate n C14 1 periplasm (R_rxn08798), EC 3.1.1.5
   H2O + 1-tetradec-7-enoyl-sn-glycerol 3-phosphate → 2 H+ + Glycerol 3-phosphate + Tetradecenoate (n-C14:1)  (cytosol)
   Genes: Photobacterium_phosphoreum_S48_bc43__testmultiplegenomes.RAST.CDS.58 or Photobacterium_phosphoreum_S48_bc43__testmultiplegenomes.RAST.CDS.3827 or Photobacterium_phosphoreum_S48_bc43__testmultiplegenomes.RAST.CDS.3828

67. glycerol 3 phosphate acyltransferase C12 0 (R_rxn08546), EC 2.3.1.15
   Glycerol 3-phosphate + Dodecanoyl-ACP (n-C12:0ACP) → ACP + 1-dodecanoyl-sn-glycerol 3-phosphate  (cytosol)
   Genes: Photobacterium_phosphoreum_S48_bc43__testmultiplegenomes.RAST.CDS.28 or (Photobacterium_phosphoreum_S48_bc43__testmultiplegenomes.RAST.CDS.3575 or Photobacterium_phosphoreum_S48_bc43__testmultiplegenomes.RAST.CDS.3574 or Photobacterium_phosphoreum_S48_bc43__testmultiplegenomes.RAST.CDS.2418)

68. Lysophospholipase L1 2 acylglycerophosphotidate n C12 0 periplasm (R_rxn08796), EC 3.1.1.5
   H2O + 1-dodecanoyl-sn-glycerol 3-phosphate ⇌ H+ + Glycerol 3-phosphate + Dodecanoate (n-C12:0)  (cytosol)
   Genes: Photobacterium_phosphoreum_S48_bc43__testmultiplegenomes.RAST.CDS.3828 or Photobacterium_phosphoreum_S48_bc43__testmultiplegenomes.RAST.CDS.3827 or Photobacterium_phosphoreum_S48_bc43__testmultiplegenomes.RAST.CDS.58

69. laurate acyl carrier protein ligase (R_rxn08020), EC 6.2.1.20
   ATP + ACP + Dodecanoate (n-C12:0) → H+ + Diphosphate + AMP + Dodecanoyl-ACP (n-C12:0ACP)  (cytosol)
   Genes: (Photobacterium_phosphoreum_S48_bc43__testmultiplegenomes.RAST.CDS.3574 or Photobacterium_phosphoreum_S48_bc43__testmultiplegenomes.RAST.CDS.3575 or Photobacterium_phosphoreum_S48_bc43__testmultiplegenomes.RAST.CDS.2418) or (Photobacterium_phosphoreum_S48_bc43__testmultiplegenomes.RAST.CDS.2591 or Photobacterium_phosphoreum_S48_bc43__testmultiplegenomes.RAST.CDS.2593 or Photobacterium_phosphoreum_S48_bc43__testmultiplegenomes.RAST.CDS.2592 or Photobacterium_phosphoreum_S48_bc43__testmultiplegenomes.RAST.CDS.3956 or Photobacterium_phosphoreum_S48_bc43__testmultiplegenomes.RAST.CDS.3955)

70. Lysophospholipase L1 2 acylglycerophosphoethanolamine n C12 0 periplasm (R_rxn08803), EC 3.1.1.5
   H2O + 1-Acyl-sn-glycero-3-phosphoethanolamine (n-C12:0) ⇌ H+ + Sn-Glycero-3-phosphoethanolamine + Dodecanoate (n-C12:0)  (cytosol)
   Genes: Photobacterium_phosphoreum_S48_bc43__testmultiplegenomes.RAST.CDS.3827 or Photobacterium_phosphoreum_S48_bc43__testmultiplegenomes.RAST.CDS.58 or Photobacterium_phosphoreum_S48_bc43__testmultiplegenomes.RAST.CDS.3828

71. Lysophospholipase L1 2 acylglycerophosphoglycerol n C12 0 periplasm (R_rxn08810), EC 3.1.1.5
   H2O + 1-Acyl-sn-glycero-3-phosphoglycerol (n-C12:0) ⇌ H+ + Dodecanoate (n-C12:0) + Glycerophosphoglycerol  (cytosol)
   Genes: Photobacterium_phosphoreum_S48_bc43__testmultiplegenomes.RAST.CDS.3827 or Photobacterium_phosphoreum_S48_bc43__testmultiplegenomes.RAST.CDS.58 or Photobacterium_phosphoreum_S48_bc43__testmultiplegenomes.RAST.CDS.3828

72. Lysophospholipase L2 2 acylglycerophosphotidate n C12 0 (R_rxn08817), EC 3.1.1.5
   H2O + 2-dodecanoyl-sn-glycerol 3-phosphate ⇌ 2 H+ + Glycerol 3-phosphate + Dodecanoate (n-C12:0)  (cytosol)
   Genes: Photobacterium_phosphoreum_S48_bc43__testmultiplegenomes.RAST.CDS.3828 or Photobacterium_phosphoreum_S48_bc43__testmultiplegenomes.RAST.CDS.58 or Photobacterium_phosphoreum_S48_bc43__testmultiplegenomes.RAST.CDS.3827

73. Lysophospholipase L2 2 acylglycerophosphoethanolamine n C12 0 (R_rxn08838), EC 3.1.1.5
   H2O + 2-Acyl-sn-glycero-3-phosphoethanolamine (n-C12:0) ⇌ H+ + Sn-Glycero-3-phosphoethanolamine + Dodecanoate (n-C12:0)  (cytosol)
   Genes: Photobacterium_phosphoreum_S48_bc43__testmultiplegenomes.RAST.CDS.58 or Photobacterium_phosphoreum_S48_bc43__testmultiplegenomes.RAST.CDS.3827 or Photobacterium_phosphoreum_S48_bc43__testmultiplegenomes.RAST.CDS.3828

74. Lysophospholipase L2 2 acylglycerophosphoglycerol n C12 0 (R_rxn08845), EC 3.1.1.5
   H2O + 2-Acyl-sn-glycero-3-phosphoglycerol (n-C12:0) ⇌ H+ + Dodecanoate (n-C12:0) + Glycerophosphoglycerol  (cytosol)
   Genes: Photobacterium_phosphoreum_S48_bc43__testmultiplegenomes.RAST.CDS.58 or Photobacterium_phosphoreum_S48_bc43__testmultiplegenomes.RAST.CDS.3827 or Photobacterium_phosphoreum_S48_bc43__testmultiplegenomes.RAST.CDS.3828

75. Glycerophosphodiester phosphodiesterase (R_rxn08669), EC 3.1.4.46
   H2O + Glycerophosphoglycerol → H+ + Glycerol 3-phosphate + Glycerol  (cytosol)
   Genes: Photobacterium_phosphoreum_S48_bc43__testmultiplegenomes.RAST.CDS.4553

76. glycerol 3 phosphate acyltransferase C14 0 (R_rxn08547), EC 2.3.1.15
   Glycerol 3-phosphate + Myristoyl-ACP (n-C14:0ACP) → ACP + 1-tetradecanoyl-sn-glycerol 3-phosphate  (cytosol)
   Genes: Photobacterium_phosphoreum_S48_bc43__testmultiplegenomes.RAST.CDS.28

77. 1 tetradecanoyl sn glycerol 3 phosphate O acyltransferase n C14 0 (R_rxn08084), EC 2.3.1.51
   H+ + Myristoyl-ACP (n-C14:0ACP) + 1-tetradecanoyl-sn-glycerol 3-phosphate → ACP + 1,2-ditetradecanoyl-sn-glycerol 3-phosphate  (cytosol)
   Genes: Photobacterium_phosphoreum_S48_bc43__testmultiplegenomes.RAST.CDS.581

78. palmitate acyl carrier protein ligase (R_rxn08016), EC 6.2.1.20
   ATP + Hexadecanoate (n-C16:0) + ACP → 2 H+ + Diphosphate + AMP + Palmitoyl-ACP (n-C16:0ACP)  (cytosol)
   Genes: Photobacterium_phosphoreum_S48_bc43__testmultiplegenomes.RAST.CDS.2591 or Photobacterium_phosphoreum_S48_bc43__testmultiplegenomes.RAST.CDS.3956 or Photobacterium_phosphoreum_S48_bc43__testmultiplegenomes.RAST.CDS.3955 or Photobacterium_phosphoreum_S48_bc43__testmultiplegenomes.RAST.CDS.2593 or Photobacterium_phosphoreum_S48_bc43__testmultiplegenomes.RAST.CDS.2592

79. 3 Oxooctodecanoyl ACP malonyl acyl carrier protein C acyltransferase decarboxylating (R_rxn05460), EC 2.3.1.0
   Palmitoyl-ACP (n-C16:0ACP) + Malonyl-[acyl-carrier protein] → CO2 + ACP + 3ooctdecACP  (cytosol)
   Genes: Photobacterium_phosphoreum_S48_bc43__testmultiplegenomes.RAST.CDS.2634 or (Photobacterium_phosphoreum_S48_bc43__testmultiplegenomes.RAST.CDS.4458 or Photobacterium_phosphoreum_S48_bc43__testmultiplegenomes.RAST.CDS.2417) or Photobacterium_phosphoreum_S48_bc43__testmultiplegenomes.RAST.CDS.3562 or Photobacterium_phosphoreum_S48_bc43__testmultiplegenomes.RAST.CDS.3577

80. 3 Hydroxyoctodecanoyl ACP NADP plus oxidoreductase (R_rxn05461), EC 1.1.1.0
   H+ + NADPH + 3ooctdecACP ⇌ NADP+ + 3hoctdecACP  (cytosol)
   Genes: Photobacterium_phosphoreum_S48_bc43__testmultiplegenomes.RAST.CDS.2420 or Photobacterium_phosphoreum_S48_bc43__testmultiplegenomes.RAST.CDS.2419

81. trans Octodec 2 enoyl ACP hydro lyase (R_rxn05462), EC 4.2.1.0
   3hoctdecACP ⇌ H2O + Trans-octadec-2-enoyl-[acyl-carrier protein]  (cytosol)
   Genes: Photobacterium_phosphoreum_S48_bc43__testmultiplegenomes.RAST.CDS.2887

82. 3 hydroxyacyl acyl carrier protein dehydratase n C18 0 (R_rxn07979), EC 4.2.1.61
   (R)-3-Hydroxyoctadecanoyl-[acyl-carrier protein] ⇌ H2O + Trans-octadec-2-enoyl-[acyl-carrier protein]  (cytosol)
   Genes: Photobacterium_phosphoreum_S48_bc43__testmultiplegenomes.RAST.CDS.2887

83. acyl acyl carrier protein synthetase n C16 1 (R_rxn08017), EC 6.2.1.20
   ATP + ACP + Hexadecenoate (n-C16:1) → 2 H+ + Diphosphate + AMP + Cis-hexadec-9-enoyl-[acyl-carrier protein] (n-C16:1)  (cytosol)
   Genes: (Photobacterium_phosphoreum_S48_bc43__testmultiplegenomes.RAST.CDS.3955 or Photobacterium_phosphoreum_S48_bc43__testmultiplegenomes.RAST.CDS.3956 or Photobacterium_phosphoreum_S48_bc43__testmultiplegenomes.RAST.CDS.2593 or Photobacterium_phosphoreum_S48_bc43__testmultiplegenomes.RAST.CDS.2592 or Photobacterium_phosphoreum_S48_bc43__testmultiplegenomes.RAST.CDS.2591) or (Photobacterium_phosphoreum_S48_bc43__testmultiplegenomes.RAST.CDS.3575 or Photobacterium_phosphoreum_S48_bc43__testmultiplegenomes.RAST.CDS.3574 or Photobacterium_phosphoreum_S48_bc43__testmultiplegenomes.RAST.CDS.2418)

84. glycerol 3 phosphate acyltransferase C16 1 (R_rxn08550), EC 2.3.1.15
   2 H+ + Glycerol 3-phosphate + Cis-hexadec-9-enoyl-[acyl-carrier protein] (n-C16:1) → ACP + 1-hexadec-9-enoyl-sn-glycerol 3-phosphate  (cytosol)
   Genes: Photobacterium_phosphoreum_S48_bc43__testmultiplegenomes.RAST.CDS.28

85. Lysophospholipase L1 2 acylglycerophosphotidate n C16 1 periplasm (R_rxn08800), EC 3.1.1.5
   H2O + 1-hexadec-9-enoyl-sn-glycerol 3-phosphate ⇌ 2 H+ + Glycerol 3-phosphate + Hexadecenoate (n-C16:1)  (cytosol)
   Genes: Photobacterium_phosphoreum_S48_bc43__testmultiplegenomes.RAST.CDS.3828 or Photobacterium_phosphoreum_S48_bc43__testmultiplegenomes.RAST.CDS.58 or Photobacterium_phosphoreum_S48_bc43__testmultiplegenomes.RAST.CDS.3827

86. glycerol 3 phosphate acyltransferase C16 0 (R_rxn08549), EC 2.3.1.15
   2 H+ + Glycerol 3-phosphate + Palmitoyl-ACP (n-C16:0ACP) → ACP + 1-hexadecanoyl-sn-glycerol 3-phosphate  (cytosol)
   Genes: Photobacterium_phosphoreum_S48_bc43__testmultiplegenomes.RAST.CDS.28 or (Photobacterium_phosphoreum_S48_bc43__testmultiplegenomes.RAST.CDS.3574 or Photobacterium_phosphoreum_S48_bc43__testmultiplegenomes.RAST.CDS.3575 or Photobacterium_phosphoreum_S48_bc43__testmultiplegenomes.RAST.CDS.2418)

87. Lysophospholipase L1 2 acylglycerophosphotidate n C16 0 periplasm (R_rxn08799), EC 3.1.1.5
   H2O + 1-hexadecanoyl-sn-glycerol 3-phosphate ⇌ 2 H+ + Glycerol 3-phosphate + Hexadecanoate (n-C16:0)  (cytosol)
   Genes: Photobacterium_phosphoreum_S48_bc43__testmultiplegenomes.RAST.CDS.3827 or Photobacterium_phosphoreum_S48_bc43__testmultiplegenomes.RAST.CDS.58 or Photobacterium_phosphoreum_S48_bc43__testmultiplegenomes.RAST.CDS.3828

88. glycerol 3 phosphate acyltransferase C18 0 (R_rxn08551), EC 2.3.1.15
   H+ + Glycerol 3-phosphate + Octadecanoyl-ACP (n-C18:0ACP) → ACP + 1-octadecanoyl-sn-glycerol 3-phosphate  (cytosol)
   Genes: Photobacterium_phosphoreum_S48_bc43__testmultiplegenomes.RAST.CDS.28

89. Lysophospholipase L1 2 acylglycerophosphotidate n C18 0 periplasm (R_rxn08801), EC 3.1.1.5
   H2O + 1-octadecanoyl-sn-glycerol 3-phosphate ⇌ H+ + Glycerol 3-phosphate + Octadecanoate (n-C18:0)  (cytosol)
   Genes: Photobacterium_phosphoreum_S48_bc43__testmultiplegenomes.RAST.CDS.58 or Photobacterium_phosphoreum_S48_bc43__testmultiplegenomes.RAST.CDS.3827 or Photobacterium_phosphoreum_S48_bc43__testmultiplegenomes.RAST.CDS.3828

90. glycerol 3 phosphate acyltransferase C18 1 (R_rxn08552), EC 2.3.1.15
   2 H+ + Glycerol 3-phosphate + Cis-octadec-11-enoyl-[acyl-carrier protein] (n-C18:1) → ACP + 1-octadec-11-enoyl-sn-glycerol 3-phosphate  (cytosol)
   Genes: Photobacterium_phosphoreum_S48_bc43__testmultiplegenomes.RAST.CDS.28

91. 1 octadec 7 enoyl sn glycerol 3 phosphate O acyltransferase n C18 1 (R_rxn08089), EC 2.3.1.51
   H+ + 1-octadec-11-enoyl-sn-glycerol 3-phosphate + Cis-octadec-11-enoyl-[acyl-carrier protein] (n-C18:1) → ACP + 1,2-dioctadec-11-enoyl-sn-glycerol 3-phosphate  (cytosol)
   Genes: Photobacterium_phosphoreum_S48_bc43__testmultiplegenomes.RAST.CDS.581

92. RXN 5741c (R_rxn08022), EC 6.2.1.20, 6.2.1.47
   ATP + ACP + Octanoate (n-C8:0) → H+ + Diphosphate + AMP + Octanoyl-ACP (n-C8:0ACP)  (cytosol)
   Genes: Photobacterium_phosphoreum_S48_bc43__testmultiplegenomes.RAST.CDS.3955 or Photobacterium_phosphoreum_S48_bc43__testmultiplegenomes.RAST.CDS.3956 or Photobacterium_phosphoreum_S48_bc43__testmultiplegenomes.RAST.CDS.2593 or Photobacterium_phosphoreum_S48_bc43__testmultiplegenomes.RAST.CDS.2592 or Photobacterium_phosphoreum_S48_bc43__testmultiplegenomes.RAST.CDS.2591

93. diacylglycerol kinase n C18 1 (R_rxn08300), EC 2.7.1.107
   ATP + 1,2-Diacyl-sn-glycerol (dioctadec-11-enoyl, n-C18:1) ⇌ ADP + 1,2-dioctadec-11-enoyl-sn-glycerol 3-phosphate  (cytosol)
   Genes: Photobacterium_phosphoreum_S48_bc43__testmultiplegenomes.RAST.CDS.3425

94. CDP diacylglycerol synthetase n C18 1 (R_rxn08312), EC 2.7.7.41
   CTP + 1,2-dioctadec-11-enoyl-sn-glycerol 3-phosphate → H+ + Diphosphate + CDP-1,2-dioctadec-11-enoylglycerol  (cytosol)
   Genes: Photobacterium_phosphoreum_S48_bc43__testmultiplegenomes.RAST.CDS.2895 or Photobacterium_phosphoreum_S48_bc43__testmultiplegenomes.RAST.CDS.2894

95. Phosphatidylglycerol synthase n C18 1 (R_rxn09114), EC 2.7.8.5
   Glycerol 3-phosphate + CDP-1,2-dioctadec-11-enoylglycerol ⇌ CMP + Phosphatidylglycerophosphate (dioctadec-11-enoyl, n-C18:1)  (cytosol)
   Genes: Photobacterium_phosphoreum_S48_bc43__testmultiplegenomes.RAST.CDS.2213